AMP biosynthesis via de novo pathway in Nesterenkonia sandarakina

Class: Purine metabolism. Proteins placed by automatic annotation (unreviewed entries).

Sub-pathway: AMP from IMP
Step 1 of 2: adenylosuccinate synthase (EC 6.3.4.4). Genes: purA (AVL63_12380, A0A0W8IJC4)
  IMP + L-aspartate + GTP = N(6)-(1,2-dicarboxyethyl)-AMP + GDP + phosphate + 2 H(+) [RHEA:15753]
